Aminobenzoate degradation - Clostridium innocuum
KEGG pathway ciu00627
Organism: Clostridium innocuum (Prokaryotes > Bacteria > Clostridia > Clostridium)
Genes are placed on KEGG's reference pathway by orthology. The organism may not use every step.
Class: Metabolism > Xenobiotics biodegradation and metabolism

Reactions:
- 3-Hydroxy-5-oxohexanoate => 3-Hydroxy-5-oxohexanoyl-CoA. 3-Hydroxy-5-oxohexanoate + Acetyl-CoA <=> 3-Hydroxy-5-oxohexanoyl-CoA + Acetate (R07832, EC 2.8.3.8). Catalysed by acetate CoA-transferase: G4D55_19505.
